Organism: Deefgea piscis D17, genome GCF_013284055.1 (Betaproteobacteria); 6 of 6 orthologous groups of one pathway present.

- RnfA, Na+-translocating ferredoxin:NAD+ oxidoreductase RNF, RnfA subunit (COG4657; EC 7.2.1.2): HQN60_RS03705 (WP_173532406.1, 193 aa)
  2 reduced [2Fe-2S]-[ferredoxin] + Na(+)(in) + NAD(+) + H(+) = 2 oxidized [2Fe-2S]-[ferredoxin] + Na(+)(out) + NADH
- RnfB, Na+-translocating ferredoxin:NAD+ oxidoreductase RNF, RnfB subunit (COG2878; EC 7.2.1.2): HQN60_RS03700 (WP_173532405.1, 186 aa)
  2 reduced [2Fe-2S]-[ferredoxin] + Na(+)(in) + NAD(+) + H(+) = 2 oxidized [2Fe-2S]-[ferredoxin] + Na(+)(out) + NADH
- RnfC, Na+-translocating ferredoxin:NAD+ oxidoreductase  RNF, RnfC subunit (COG4656; EC 7.2.1.2): HQN60_RS03695 (WP_173532404.1, 804 aa)
  2 reduced [2Fe-2S]-[ferredoxin] + Na(+)(in) + NAD(+) + H(+) = 2 oxidized [2Fe-2S]-[ferredoxin] + Na(+)(out) + NADH
- RnfD, Na+-translocating ferredoxin:NAD+ oxidoreductase  RNF, RnfD subunit (COG4658; EC 7.2.1.2): HQN60_RS03685 (WP_173532403.1, 352 aa)
  2 reduced [2Fe-2S]-[ferredoxin] + Na(+)(in) + NAD(+) + H(+) = 2 oxidized [2Fe-2S]-[ferredoxin] + Na(+)(out) + NADH
- RnfE, Na+-translocating ferredoxin:NAD+ oxidoreductase  RNF, RnfE subunit (COG4660; EC 7.2.1.2): HQN60_RS03675 (WP_173532401.1, 234 aa)
  2 reduced [2Fe-2S]-[ferredoxin] + Na(+)(in) + NAD(+) + H(+) = 2 oxidized [2Fe-2S]-[ferredoxin] + Na(+)(out) + NADH
- RnfG, Na+-translocating ferredoxin:NAD+ oxidoreductase RNF, RnfG subunit (COG4659; EC 7.2.1.2): HQN60_RS03680 (WP_173532402.1, 208 aa)
  2 reduced [2Fe-2S]-[ferredoxin] + Na(+)(in) + NAD(+) + H(+) = 2 oxidized [2Fe-2S]-[ferredoxin] + Na(+)(out) + NADH

Pathway or system: Na+-translocating Fd:NADH oxidoreductase.
